Sulfate assimilation in Aspergillus ochraceoroseus

Class: Sulfur metabolism. Proteins placed by automatic annotation (unreviewed entries).

Member: adenylyl-sulfate kinase (EC 2.7.1.25); sulfate adenylyltransferase (EC 2.7.7.4). Genes: MET3 (AOCH_005430, A0A0F8WWZ8)
  adenosine 5'-phosphosulfate + ATP = 3'-phosphoadenylyl sulfate + ADP + H(+) [RHEA:24152]
  sulfate + ATP + H(+) = adenosine 5'-phosphosulfate + diphosphate [RHEA:18133]
